(R)-pantothenate biosynthesis in Micromonospora jinlongensis

Class: Cofactor biosynthesis. Proteins placed by automatic annotation (unreviewed entries).

Sub-pathway: (R)-pantoate from 3-methyl-2-oxobutanoate
Step 1 of 2: 3-methyl-2-oxobutanoate hydroxymethyltransferase (EC 2.1.2.11). Genes: panB (HNR22_002280, A0A7Z0BCT1)
  (6R)-5,10-methylene-5,6,7,8-tetrahydrofolate + 3-methyl-2-oxobutanoate + H2O = 2-dehydropantoate + (6S)-5,6,7,8-tetrahydrofolate [RHEA:11824]

Sub-pathway: beta-alanine from L-aspartate
Step 1 of 1: aspartate 1-decarboxylase (EC 4.1.1.11). Genes: panD (HNR22_003543, A0A7Y9X244)
  L-aspartate + H(+) = beta-alanine + CO2 [RHEA:19497]

Sub-pathway: (R)-pantothenate from (R)-pantoate and beta-alanine
Step 1 of 1: pantoate--beta-alanine ligase (AMP-forming) (EC 6.3.2.1). Genes: panC (HNR22_003544, A0A7Y9X258)
  (R)-pantoate + beta-alanine + ATP = (R)-pantothenate + AMP + diphosphate + H(+) [RHEA:10912]
